Fatty acid beta-oxidation in Streptomyces lasalocidi

Class: Lipid metabolism. Proteins placed by automatic annotation (unreviewed entries).

Member: 3-hydroxyacyl-CoA dehydrogenase (EC 1.1.1.35). Genes: E4U91_26680 (A0A4U5WN57), E4U91_30560 (A0A4U5WNZ9)
  a (3S)-3-hydroxyacyl-CoA + NAD(+) = a 3-oxoacyl-CoA + NADH + H(+) [RHEA:22432]
